Cysteine and methionine metabolism - Thioclava electrotropha
KEGG pathway tec00270
Organism: Thioclava electrotropha (Prokaryotes > Bacteria > Alphaproteobacteria > Thioclava)
The steps and any description are KEGG's general ones. This genome's genes are matched to them by orthology.
Class: Metabolism > Amino acid metabolism

Cysteine and methionine are sulfur-containing amino acids. Cysteine is synthesized from serine through different pathways in different organism groups. In bacteria and plants, cysteine is converted from serine (via acetylserine) by transfer of hydrogen sulfide. In animals, methionine-derived homocysteine is used as sulfur source and its condensation product with serine (cystathionine) is converted to cysteine. Cysteine is metabolized to pyruvate in multiple routes. Methionine is an essential amino acid, which animals cannot synthesize. In bacteria and plants, methionine is synthesized from aspartate. S-Adenosylmethionine (SAM), synthesized from methionine and ATP, is a methyl group donor in many important transfer reactions including DNA methylation for regulation of gene expression. SAM may also be used to regenerate methionine in the methionine salvage pathway.

Cysteine biosynthesis, serine => cysteine (module M00021, complete in this genome)
Step 1: L-Serine <=> O-Acetyl-L-serine. L-Serine + Acetyl-CoA <=> O-Acetyl-L-serine + CoA (R00586, EC 2.3.1.30). Catalysed by serine O-acetyltransferase: cysE (AKL02_011575).
Step 2: O-Acetyl-L-serine + Hydrogen sulfide => L-Cysteine. O-Acetyl-L-serine + Hydrogen sulfide <=> L-Cysteine + Acetate (R00897, EC 2.5.1.47). Catalysed by cysteine synthase: AKL02_009660, cysK (AKL02_015860).

Methionine biosynthesis, aspartate => homoserine => methionine (module M00017, partly present)
Step 1: L-Aspartate => 4-Phospho-L-aspartate. ATP + L-Aspartate <=> ADP + 4-Phospho-L-aspartate (R00480, EC 2.7.2.4). Catalysed by aspartate kinase: AKL02_002655, AKL02_002725.
Step 2: 4-Phospho-L-aspartate => L-Aspartate 4-semialdehyde. L-Aspartate 4-semialdehyde + Orthophosphate + NADP+ <=> 4-Phospho-L-aspartate + NADPH + H+ (R02291, EC 1.2.1.11). Catalysed by aspartate-semialdehyde dehydrogenase: AKL02_014030.
Step 3: L-Aspartate 4-semialdehyde <=> L-Homoserine. L-Homoserine + NAD+ <=> L-Aspartate 4-semialdehyde + NADH + H+ (R01773, EC 1.1.1.3). Catalysed by homoserine dehydrogenase: AKL02_005855. Alternatively: L-Homoserine + NADP+ <=> L-Aspartate 4-semialdehyde + NADPH + H+ (R01775, EC 1.1.1.3). Catalysed by homoserine dehydrogenase: AKL02_005855.
Step 4: L-Homoserine <=> O-Succinyl-L-homoserine. Succinyl-CoA + L-Homoserine <=> CoA + O-Succinyl-L-homoserine (R01777, EC 2.3.1.46). Catalysed by homoserine O-acetyltransferase/O-succinyltransferase: AKL02_001595; homoserine O-succinyltransferase/O-acetyltransferase: AKL02_009610.
Step 5: O-Succinyl-L-homoserine => L-Cystathionine. Reaction R03260. No gene is listed for this step.
Step 6: From the product of step 3: L-Homoserine => O-Phospho-L-homoserine. Reaction R01771. No gene is listed for this step.
Step 7: O-Phospho-L-homoserine => L-Cystathionine. Reaction R13363. No gene is listed for this step.
Step 8: L-Cystathionine => L-Homocysteine. L-Cystathionine + H2O <=> L-Homocysteine + Ammonia + Pyruvate (R01286, EC 4.4.1.13). Catalysed by cysteine-S-conjugate beta-lyase: AKL02_001360.
Step 9: L-Homocysteine => L-Methionine. 5-Methyltetrahydrofolate + L-Homocysteine <=> Tetrahydrofolate + L-Methionine (R00946, EC 2.1.1.13). Catalysed by 5-methyltetrahydrofolate--homocysteine methyltransferase: bmt (AKL02_007595), AKL02_011075.

Methionine degradation (module M00035, partly present)
Step 1: L-Methionine => S-Adenosyl-L-methionine. Orthophosphate + Diphosphate + S-Adenosyl-L-methionine <=> ATP + L-Methionine + H2O (R00177, EC 2.5.1.6). Catalysed by S-adenosylmethionine synthetase: AKL02_011290.
Step 2: S-Adenosyl-L-methionine => S-Adenosyl-L-homocysteine. Reaction R04858. No gene is listed for this step.
Step 3: S-Adenosyl-L-homocysteine => L-Homocysteine. S-Adenosyl-L-homocysteine + H2O <=> Adenosine + L-Homocysteine (R00192, EC 3.13.2.1). Catalysed by adenosylhomocysteinase: AKL02_020005.
Step 4: L-Serine + L-Homocysteine => L-Cystathionine. Reaction R01290. No gene is listed for this step.

Further reactions
  5'-Methylthioadenosine => S-Methyl-5-thio-D-ribose 1-phosphate. 5'-Methylthioadenosine + Orthophosphate <=> Adenine + S-Methyl-5-thio-D-ribose 1-phosphate (R01402, EC 2.4.2.28). Catalysed by 5'-methylthioadenosine phosphorylase: AKL02_002615; purine-nucleoside/S-methyl-5'-thioadenosine phosphorylase / adenosine deaminase: pgeF (AKL02_016325).
  L-Methionine => Methanethiol. L-Methionine + H2O <=> Methanethiol + Ammonia + 2-Oxobutanoate (R00654, EC 4.4.1.11). Catalysed by methionine-gamma-lyase: AKL02_015100.
  Methanethiol => L-Methionine. O-Acetyl-L-homoserine + Methanethiol <=> L-Methionine + Acetate (R00651, EC 2.5.1.49). Catalysed by O-acetylhomoserine (thiol)-lyase: AKL02_016240.
  S-Adenosyl-L-methionine => N-Acyl-L-homoserine lactone + 5'-Methylthioadenosine. Acyl-[acyl-carrier protein] + S-Adenosyl-L-methionine <=> Acyl-carrier protein + 5'-Methylthioadenosine + N-Acyl-L-homoserine lactone (R08940, EC 2.3.1.184). Catalysed by acyl homoserine lactone synthase: AKL02_002795.
  L-Homocysteine => L-Methionine. Betaine + L-Homocysteine <=> N,N-Dimethylglycine + L-Methionine (R02821, EC 2.1.1.5). Catalysed by betaine-homocysteine S-methyltransferase: AKL02_008645.
  L-Homoserine => O-Acetyl-L-homoserine. Acetyl-CoA + L-Homoserine <=> CoA + O-Acetyl-L-homoserine (R01776, EC 2.3.1.31). Catalysed by homoserine O-acetyltransferase/O-succinyltransferase: AKL02_001595; homoserine O-succinyltransferase/O-acetyltransferase: AKL02_009610.
  O-Acetyl-L-homoserine => L-Homocysteine. O-Acetyl-L-homoserine + Hydrogen sulfide <=> L-Homocysteine + Acetate (R01287, EC 2.5.1.49). Catalysed by O-acetylhomoserine (thiol)-lyase: AKL02_016240.
  O-Acetyl-L-homoserine => L-Homocysteine. O-Acetyl-L-homoserine + Thiosulfate + Thioredoxin + H+ <=> L-Homocysteine + Sulfite + Thioredoxin disulfide + Acetate (R02026). Catalysed by O-acetylhomoserine (thiol)-lyase: AKL02_016240.
  2-Oxobutanoate <=> (S)-2-Aminobutanoate. (S)-2-Aminobutanoate + 2-Oxoglutarate <=> 2-Oxobutanoate + L-Glutamate (R10991, EC 2.6.1.42). Catalysed by branched-chain amino acid aminotransferase: AKL02_013915, AKL02_018555, AKL02_020940.
  (S)-2-Aminobutanoate => gamma-L-Glutamyl-L-2-aminobutyrate. ATP + L-Glutamate + (S)-2-Aminobutanoate <=> ADP + Orthophosphate + gamma-L-Glutamyl-L-2-aminobutyrate (R10993, EC 6.3.2.2). Catalysed by glutamate---cysteine ligase: AKL02_017225.
  gamma-L-Glutamyl-L-2-aminobutyrate => Ophthalmate. ATP + gamma-L-Glutamyl-L-2-aminobutyrate + Glycine <=> ADP + Orthophosphate + Ophthalmate (R10994, EC 6.3.2.3). Catalysed by glutathione synthase: gshB (AKL02_016155).
  O-Succinyl-L-homoserine => L-Homocysteine. O-Succinyl-L-homoserine + Hydrogen sulfide <=> L-Homocysteine + Succinate (R01288, EC 2.5.1.-). Catalysed by O-succinylhomoserine sulfhydrylase: AKL02_006895.
  L-Cysteine <=> Pyruvate. L-Cysteine + H2O <=> Hydrogen sulfide + Pyruvate + Ammonia (R00782, EC 4.4.1.13). Catalysed by cysteine-S-conjugate beta-lyase: AKL02_001360.
  3-Sulfino-L-alanine => 3-Sulfinylpyruvate. 3-Sulfino-L-alanine + 2-Oxoglutarate <=> 3-Sulfinylpyruvate + L-Glutamate (R02619, EC 2.6.1.1). Catalysed by aspartate aminotransferase: AKL02_014435; aspartate aminotransferase: AKL02_001425.
  Mercaptopyruvate => Pyruvate. Mercaptopyruvate + Thioredoxin <=> Hydrogen sulfide + Pyruvate + Thioredoxin disulfide (R03105, EC 2.8.1.2). Catalysed by thiosulfate/3-mercaptopyruvate sulfurtransferase: sseA (AKL02_001430), AKL02_014160.
  L-Cysteine <=> Mercaptopyruvate. L-Cysteine + 2-Oxoglutarate <=> Mercaptopyruvate + Glutamate (R00896, EC 2.6.1.1). Catalysed by aspartate aminotransferase: AKL02_014435; aspartate aminotransferase: AKL02_001425.
  L-Cysteate <=> 3-Sulfopyruvate. L-Cysteate + 2-Oxoglutarate <=> 3-Sulfopyruvate + L-Glutamate (R02433, EC 2.6.1.1). Catalysed by aspartate aminotransferase: AKL02_014435; aspartate aminotransferase: AKL02_001425.
  L-Cystine => Thiocysteine. L-Cystine + H2O <=> Pyruvate + Ammonia + Thiocysteine (R02408, EC 4.4.1.13). Catalysed by cysteine-S-conjugate beta-lyase: AKL02_001360.
  L-Serine => Dehydroalanine. L-Serine <=> Dehydroalanine + H2O (R00590, EC 4.3.1.17). Catalysed by L-serine dehydratase: AKL02_006055.
  O-Phospho-L-serine <=> 3-Phosphonooxypyruvate. O-Phospho-L-serine + 2-Oxoglutarate <=> 3-Phosphonooxypyruvate + L-Glutamate (R04173, EC 2.6.1.52). Catalysed by phosphoserine aminotransferase: AKL02_000935.
  3-Phosphonooxypyruvate <=> 3-Phospho-D-glycerate. 3-Phospho-D-glycerate + NAD+ <=> 3-Phosphonooxypyruvate + NADH + H+ (R01513, EC 1.1.1.95). Catalysed by D-3-phosphoglycerate dehydrogenase / 2-oxoglutarate reductase: AKL02_000930.
  O-Phospho-L-serine => L-Cysteine. O-Phospho-L-serine + Hydrogen sulfide <=> L-Cysteine + Orthophosphate (R07274, EC 2.5.1.47). Catalysed by cysteine synthase: AKL02_009660, cysK.
  L-Methionine S-oxide => L-Methionine. L-Methionine + Thioredoxin disulfide + H2O <=> L-Methionine S-oxide + Thioredoxin (R02025, EC 1.8.4.14). Catalysed by L-methionine (R)-S-oxide reductase: AKL02_018865.
  (2R)-3-Sulfolactate <=> 3-Sulfopyruvate. (2R)-3-Sulfolactate + NAD+ <=> 3-Sulfopyruvate + NADH + H+ (R07136, EC 1.1.1.37). Catalysed by malate dehydrogenase: AKL02_002845, mdh (AKL02_005510).

Compounds on the reference map, across all species
S-Adenosyl-L-methionine; S-Adenosyl-L-homocysteine; Pyruvate; L-Alanine; L-Aspartate; Glutathione; Sulfate; L-Serine; L-Methionine; Sulfite; L-Cysteine; 2-Oxobutanoate; L-Homocysteine; 5'-Methylthioadenosine; 3-Phospho-D-glycerate; L-Homoserine; Hydrogen sulfide; Methanethiol; L-Aspartate 4-semialdehyde; L-Cystine; L-Cysteate; 3-Sulfino-L-alanine; D-Cysteine; Mercaptopyruvate; O-Acetyl-L-serine; O-Phospho-L-serine; O-Acetyl-L-homoserine; O-Succinyl-L-homoserine; S-Adenosylmethioninamine; 4-Methylthio-2-oxobutanoic acid; 1-Aminocyclopropane-1-carboxylate; L-Homocystine; Thiocysteine; Dehydroalanine; L-Cystathionine; (S)-2-Aminobutanoate; L-Methionine S-oxide; 4-Phospho-L-aspartate; 5-Methylthio-D-ribose; N-Formylmethionine; 3-Phosphonooxypyruvate; S-Inosyl-L-homocysteine; S-Ribosyl-L-homocysteine; S-Methyl-5-thio-D-ribose 1-phosphate; S-Methyl-5-thio-D-ribulose 1-phosphate; Nicotianamine; Aminoacyl-L-methionine; S-Glutathionyl-L-cysteine; 3-Sulfinylpyruvate; 3-Sulfopyruvate; 3-Mercaptolactate; S-Sulfo-L-cysteine; Ethylene; 3-(Methylthio)propanoate; Sulfur dioxide; 1-Deoxy-D-xylulose 5-phosphate; HSO3-; (S)-3-Sulfolactate; (2R)-3-Sulfolactate; 1,2-Dihydroxy-5-(methylthio)pent-1-en-3-one; 2,3-Diketo-5-methylthiopentyl-1-phosphate; 2-Hydroxy-3-keto-5-methylthiopentenyl-1-phosphate; N-Acyl-L-homoserine lactone; 5'-S-Methyl-5'-thioinosine; gamma-L-Glutamyl-L-2-aminobutyrate; Ophthalmate; S-Methyl-1-thio-D-xylulose 5-phosphate

Modules complete in this genome
  Cysteine biosynthesis, serine => cysteine (M00021)

Related pathways
  Glycolysis / Gluconeogenesis; Alanine, aspartate and glutamate metabolism; Glycine, serine and threonine metabolism; Valine, leucine and isoleucine biosynthesis; Taurine and hypotaurine metabolism; Glutathione metabolism; Pyruvate metabolism; Propanoate metabolism; Pantothenate and CoA biosynthesis; Terpenoid backbone biosynthesis; Sulfur metabolism
